folate polyglutamylation II

Organism: Cajanus Cajan
Source: PigeonpeaCyc enzyme list, placed on PMN pathways by enzyme name (computationally predicted pathway/genome database)

Identifier: PWY-2161B-PMN
Pathway class: Folate Biosynthesis
Linked pathways: tetrahydrofolate biosynthesis II

Summary (from the reference record of this pathway):
General background: Folates represent key compounds involved in one-carbon metabolism including the biosynthesis of methionine, purines, thymidylate and panthotenate [PMID 11337394]. In general, tetrahydrofolates have a γ-linked polyglutamyl tail with up to seven residues linked to the first glutamate which are subject to ongoing synthesis and turnover [PMID 11960743]. The polyglutamyl tail has been discussed as critical pre-condition for enzyme activity; whereas in contrast to that most carriers prefer monoglutamates [PMID 11310973] About the pathway: There are two enzymes involved in this pathway, the folylpolyglutamate synthase that catalyzes the conversion of folates to polyglutamates and the γ-glutamyl hydrolase (also referred to as pteroyl-γ-glutamyl hydrolase that catalyzes the opposite reaction. Both folypolylglutamate synthase and γ-glutamyl hydrolase exist in Arabidopsis as small gene families. Three cDNA's encoded for folylpolyglutamate synthetase activity (FPGS) but did not exhibit any dihydrofolate synthetase activity (DHFS). The FPGS in generating the polyglutamylated isoforms prevent the transport of unconjugated tetrahydrofolates and process their cell-compartment-dependent biosynthesis [PMID 11752472]. The γ-glutamyl hydrolase has been shown to exist in Arabidopsis in a small family of genes that are tandemly arranged on chromosome 1. Two out of those three genes encoding for the hydrolase have been recombinant expressed and partially characterized in E. coli. They differ in terms of their cleavage pattern indicating that they may complement each other in hydrolyzing the polyglutamyl tail in vivo [PMID 15961386]. It is also interesting to notice the finding that folate deglutamylation may occur extracellularly in plants although the physiological meaning remains to be determined [PMID 8912628].

Reactions in order:
1. a tetrahydrofolate + n-1 H2O => 5,6,7,8-tetrahydrofolate + n-1 L-glutamate (EC 3.4.19.9; RXN-3741)
   enzyme: Folatepolyglutamate(n), encoded by CAJAN_25388.1, CAJAN_25389.1
   follows step 2
2. a folylpolyglutamate(n) + L-glutamate + ATP => a folylpolyglutamate(n) + phosphate + ADP (EC 6.3.2.17; RXN-3742)
   enzyme: Tetrahydrofolate synthase, encoded by CAJAN_19522.1, CAJAN_06158.1, CAJAN_36040.1

Genes (5): CAJAN_25388.1, CAJAN_25389.1, CAJAN_19522.1, CAJAN_06158.1, CAJAN_36040.1
